O-Antigen repeat unit biosynthesis - Cnuibacter physcomitrellae
KEGG pathway cphy00542
Organism: Cnuibacter physcomitrellae (Prokaryotes > Bacteria > Actinomycetota > Cnuibacter)
The steps and any description are KEGG's general ones. This genome's genes are matched to them by orthology.
Class: Metabolism > Glycan biosynthesis and metabolism

Genes
  B5808_10390: undecaprenyl-phosphate alpha-N-acetylglucosaminyl 1-phosphate transferase [K02851; EC 2.7.8.33, 2.7.8.35]
